A KEGG organism pathway
Organism: Cucumis sativus (cucumber) (Eukaryotes > Plants > Eudicots > Cucumber family)
Genes are placed on KEGG's reference pathway by orthology. The organism may not use every step.

Reaction sequence 1:
Step 1: Palmitoyl-CoA => trans-Hexadec-2-enoyl-CoA. Palmitoyl-CoA + FAD <=> trans-Hexadec-2-enoyl-CoA + FADH2 (R01279, EC 1.3.3.6, 1.3.8.7). Catalysed by acyl-CoA oxidase: 101209181, 101218159, 101220632, 101222521, 116406107; acyl-CoA dehydrogenase: 101207559.
Step 2: trans-Hexadec-2-enoyl-CoA <=> (S)-3-Hydroxyhexadecanoyl-CoA. (S)-3-Hydroxyhexadecanoyl-CoA <=> trans-Hexadec-2-enoyl-CoA + H2O (R04738, EC 4.2.1.17). Catalysed by enoyl-CoA hydratase: 101221248; enoyl-CoA hydratase/3-hydroxyacyl-CoA dehydrogenase: 101209359, 101210295, 101218899.
Step 3: (S)-3-Hydroxyhexadecanoyl-CoA <=> 3-Oxopalmitoyl-CoA. (S)-3-Hydroxyhexadecanoyl-CoA + NAD+ <=> 3-Oxopalmitoyl-CoA + NADH + H+ (R04737, EC 1.1.1.211, 1.1.1.35). Catalysed by enoyl-CoA hydratase/3-hydroxyacyl-CoA dehydrogenase: 101209359, 101210295, 101218899.
Step 4: 3-Oxopalmitoyl-CoA <=> Tetradecanoyl-CoA + Acetyl-CoA. Tetradecanoyl-CoA + Acetyl-CoA <=> CoA + 3-Oxopalmitoyl-CoA (R03991, EC 2.3.1.16). Catalysed by acetyl-CoA acyltransferase 1: 101208182, 101212301, 101217710.
Step 5: Tetradecanoyl-CoA => trans-Tetradec-2-enoyl-CoA. Tetradecanoyl-CoA + FAD <=> trans-Tetradec-2-enoyl-CoA + FADH2 (R03990, EC 1.3.3.6, 1.3.8.7). Catalysed by acyl-CoA oxidase: 101209181, 101218159, 101220632, 101222521, 116406107; acyl-CoA dehydrogenase: 101207559.
Step 6: trans-Tetradec-2-enoyl-CoA <=> (S)-3-Hydroxytetradecanoyl-CoA. (S)-3-Hydroxytetradecanoyl-CoA <=> trans-Tetradec-2-enoyl-CoA + H2O (R04740, EC 4.2.1.17). Catalysed by enoyl-CoA hydratase: 101221248; enoyl-CoA hydratase/3-hydroxyacyl-CoA dehydrogenase: 101209359, 101210295, 101218899.
Step 7: (S)-3-Hydroxytetradecanoyl-CoA <=> 3-Oxotetradecanoyl-CoA. (S)-3-Hydroxytetradecanoyl-CoA + NAD+ <=> 3-Oxotetradecanoyl-CoA + NADH (R04739, EC 1.1.1.211, 1.1.1.35). Catalysed by enoyl-CoA hydratase/3-hydroxyacyl-CoA dehydrogenase: 101209359, 101210295, 101218899.
Step 8: 3-Oxotetradecanoyl-CoA <=> Lauroyl-CoA + Acetyl-CoA. Lauroyl-CoA + Acetyl-CoA <=> CoA + 3-Oxotetradecanoyl-CoA (R03858, EC 2.3.1.16). Catalysed by acetyl-CoA acyltransferase 1: 101208182, 101212301, 101217710.
Step 9: Lauroyl-CoA => 2-trans-Dodecenoyl-CoA. Lauroyl-CoA + FAD <=> 2-trans-Dodecenoyl-CoA + FADH2 (R03857, EC 1.3.3.6, 1.3.8.7). Catalysed by acyl-CoA oxidase: 101209181, 101218159, 101220632, 101222521, 116406107; acyl-CoA dehydrogenase: 101207559.
Step 10: 2-trans-Dodecenoyl-CoA <=> (S)-3-Hydroxydodecanoyl-CoA. (S)-3-Hydroxydodecanoyl-CoA <=> 2-trans-Dodecenoyl-CoA + H2O (R04170, EC 4.2.1.17). Catalysed by enoyl-CoA hydratase: 101221248; enoyl-CoA hydratase/3-hydroxyacyl-CoA dehydrogenase: 101209359, 101210295, 101218899.
Step 11: (S)-3-Hydroxydodecanoyl-CoA <=> 3-Oxododecanoyl-CoA. (S)-3-Hydroxydodecanoyl-CoA + NAD+ <=> 3-Oxododecanoyl-CoA + NADH + H+ (R04741, EC 1.1.1.211, 1.1.1.35). Catalysed by enoyl-CoA hydratase/3-hydroxyacyl-CoA dehydrogenase: 101209359, 101210295, 101218899.
Step 12: 3-Oxododecanoyl-CoA <=> Decanoyl-CoA + Acetyl-CoA. Decanoyl-CoA + Acetyl-CoA <=> CoA + 3-Oxododecanoyl-CoA (R04742, EC 2.3.1.16). Catalysed by acetyl-CoA acyltransferase 1: 101208182, 101212301, 101217710.
Step 13: Decanoyl-CoA => trans-Dec-2-enoyl-CoA. Decanoyl-CoA + FAD <=> trans-Dec-2-enoyl-CoA + FADH2 (R04754, EC 1.3.3.6, 1.3.8.7). Catalysed by acyl-CoA oxidase: 101209181, 101218159, 101220632, 101222521, 116406107; acyl-CoA dehydrogenase: 101207559.
Step 14: trans-Dec-2-enoyl-CoA <=> (S)-Hydroxydecanoyl-CoA. (S)-Hydroxydecanoyl-CoA <=> trans-Dec-2-enoyl-CoA + H2O (R04744, EC 4.2.1.17). Catalysed by enoyl-CoA hydratase: 101221248; enoyl-CoA hydratase/3-hydroxyacyl-CoA dehydrogenase: 101209359, 101210295, 101218899.
Step 15: (S)-Hydroxydecanoyl-CoA <=> 3-Oxodecanoyl-CoA. (S)-Hydroxydecanoyl-CoA + NAD+ <=> 3-Oxodecanoyl-CoA + NADH + H+ (R04743, EC 1.1.1.211, 1.1.1.35). Catalysed by enoyl-CoA hydratase/3-hydroxyacyl-CoA dehydrogenase: 101209359, 101210295, 101218899.
Step 16: 3-Oxodecanoyl-CoA <=> Octanoyl-CoA + Acetyl-CoA. Octanoyl-CoA + Acetyl-CoA <=> CoA + 3-Oxodecanoyl-CoA (R03778, EC 2.3.1.16). Catalysed by acetyl-CoA acyltransferase 1: 101208182, 101212301, 101217710.
Step 17: Octanoyl-CoA => trans-Oct-2-enoyl-CoA. Octanoyl-CoA + FAD <=> trans-Oct-2-enoyl-CoA + FADH2 (R03777, EC 1.3.3.6, 1.3.8.7). Catalysed by acyl-CoA oxidase: 101209181, 101218159, 101220632, 101222521, 116406107; acyl-CoA dehydrogenase: 101207559.
Step 18: trans-Oct-2-enoyl-CoA <=> (S)-3-Hydroxyoctanoyl-CoA. (S)-3-Hydroxyoctanoyl-CoA <=> trans-Oct-2-enoyl-CoA + H2O (R04746, EC 4.2.1.17). Catalysed by enoyl-CoA hydratase: 101221248; enoyl-CoA hydratase/3-hydroxyacyl-CoA dehydrogenase: 101209359, 101210295, 101218899.
Step 19: (S)-3-Hydroxyoctanoyl-CoA <=> 3-Oxooctanoyl-CoA. (S)-3-Hydroxyoctanoyl-CoA + NAD+ <=> 3-Oxooctanoyl-CoA + NADH + H+ (R04745, EC 1.1.1.211, 1.1.1.35). Catalysed by enoyl-CoA hydratase/3-hydroxyacyl-CoA dehydrogenase: 101209359, 101210295, 101218899.
Step 20: 3-Oxooctanoyl-CoA <=> Hexanoyl-CoA + Acetyl-CoA. Hexanoyl-CoA + Acetyl-CoA <=> CoA + 3-Oxooctanoyl-CoA (R04747, EC 2.3.1.16). Catalysed by acetyl-CoA acyltransferase 1: 101208182, 101212301, 101217710.
Step 21: Hexanoyl-CoA => trans-Hex-2-enoyl-CoA. Hexanoyl-CoA + FAD <=> trans-Hex-2-enoyl-CoA + FADH2 (R04751, EC 1.3.3.6, 1.3.8.7). Catalysed by acyl-CoA oxidase: 101209181, 101218159, 101220632, 101222521, 116406107; acyl-CoA dehydrogenase: 101207559.
Step 22: trans-Hex-2-enoyl-CoA <=> (S)-Hydroxyhexanoyl-CoA. (S)-Hydroxyhexanoyl-CoA <=> trans-Hex-2-enoyl-CoA + H2O (R04749, EC 4.2.1.17). Catalysed by enoyl-CoA hydratase: 101221248; enoyl-CoA hydratase/3-hydroxyacyl-CoA dehydrogenase: 101209359, 101210295, 101218899.
Step 23: (S)-Hydroxyhexanoyl-CoA <=> 3-Oxohexanoyl-CoA. (S)-Hydroxyhexanoyl-CoA + NAD+ <=> 3-Oxohexanoyl-CoA + NADH + H+ (R04748, EC 1.1.1.211, 1.1.1.35). Catalysed by enoyl-CoA hydratase/3-hydroxyacyl-CoA dehydrogenase: 101209359, 101210295, 101218899.
Step 24: 3-Oxohexanoyl-CoA <=> Butanoyl-CoA + Acetyl-CoA. Acetyl-CoA + Butanoyl-CoA <=> CoA + 3-Oxohexanoyl-CoA (R01177, EC 2.3.1.16, 2.3.1.9). Catalysed by acetyl-CoA C-acetyltransferase: 101212707, 101214645; acetyl-CoA acyltransferase 1: 101208182, 101212301, 101217710.
Step 25: Butanoyl-CoA => Crotonoyl-CoA. Butanoyl-CoA + FAD <=> FADH2 + Crotonoyl-CoA (R01175, EC 1.3.3.6, 1.3.8.7). Catalysed by acyl-CoA oxidase: 101209181, 101218159, 101220632, 101222521, 116406107; acyl-CoA dehydrogenase: 101207559.
Step 26: Crotonoyl-CoA <=> (S)-3-Hydroxybutanoyl-CoA. (S)-3-Hydroxybutanoyl-CoA <=> Crotonoyl-CoA + H2O (R03026, EC 4.2.1.17). Catalysed by enoyl-CoA hydratase: 101221248; enoyl-CoA hydratase/3-hydroxyacyl-CoA dehydrogenase: 101209359, 101210295, 101218899.
Step 27: (S)-3-Hydroxybutanoyl-CoA <=> Acetoacetyl-CoA. (S)-3-Hydroxybutanoyl-CoA + NAD+ <=> Acetoacetyl-CoA + NADH + H+ (R01975, EC 1.1.1.35). Catalysed by enoyl-CoA hydratase/3-hydroxyacyl-CoA dehydrogenase: 101209359, 101210295, 101218899.
Step 28: Acetoacetyl-CoA <=> Acetyl-CoA. 2 Acetyl-CoA <=> CoA + Acetoacetyl-CoA (R00238, EC 2.3.1.16, 2.3.1.9). Catalysed by acetyl-CoA C-acetyltransferase: 101212707, 101214645; acetyl-CoA acyltransferase 1: 101208182, 101212301, 101217710.

Further reactions:
- Hexadecanoic acid <=> Palmitoyl-CoA. ATP + Hexadecanoic acid + CoA <=> AMP + Palmitoyl-CoA + Diphosphate (R01280, EC 6.2.1.3). Catalysed by long-chain-fatty-acid---CoA ligase: 101202800, 101203288, 101207461, 101209130, 101212158, 101212704, 101218462, 101222275.
- cis,cis-3,6-Dodecadienoyl-CoA <=> trans,cis-Lauro-2,6-dienoyl-CoA (R04756, EC 5.3.3.8). Catalysed by Delta3-Delta2-enoyl-CoA isomerase: 101209864, 101213246, 101213485, 101213722, 101214451.
- Primary alcohol <=> Aldehyde. Primary alcohol + NAD+ <=> Aldehyde + NADH + H+ (R00623, EC 1.1.1.1). Catalysed by S-(hydroxymethyl)glutathione dehydrogenase / alcohol dehydrogenase: 101206456, 101208145, 101209737, 101211996, 101212881; alcohol dehydrogenase class-P: 101206036, 101209854, 101210776, 101212994, 116405020.
- Aldehyde <=> Fatty acid. Aldehyde + NAD+ + H2O <=> Fatty acid + NADH + H+ (R00631, EC 1.2.1.3). Catalysed by aldehyde dehydrogenase (NAD+): 101202756, 101205263, 101209430, 101209796, 101219329, 101219569, 101221321; aldehyde dehydrogenase family 7 member A1: 101205436.
- Fatty acid => omega-Hydroxy fatty acid. Fatty acid + Oxygen + [Reduced NADPH---hemoprotein reductase] <=> omega-Hydroxy fatty acid + [Oxidized NADPH---hemoprotein reductase] + H2O (R01348, EC 1.14.14.80). Catalysed by long-chain fatty acid omega-monooxygenase: 101214516; long-chain fatty acid omega-monooxygenase: 101222076.

Compounds on the reference map, across all species:
CoA; Acetyl-CoA; Aldehyde; Butanoyl-CoA; Palmitoyl-CoA; Fatty acid; Primary alcohol; Acyl-carrier protein; Hexadecanoic acid; Acetoacetyl-CoA; Reduced rubredoxin; Oxidized rubredoxin; Glutarate; Hexadecanal; Glutaryl-CoA; Long-chain fatty acid; 1-Hexadecanol; Crotonoyl-CoA; (S)-3-Hydroxybutanoyl-CoA; Alkane; Lauroyl-CoA; Octanoyl-CoA; Tetradecanoyl-CoA; L-Palmitoylcarnitine; 2-trans-Dodecenoyl-CoA; omega-Hydroxy fatty acid; (R)-3-Hydroxybutanoyl-CoA; alpha-Hydroxy fatty acid; (S)-3-Hydroxyhexadecanoyl-CoA; 3-Oxopalmitoyl-CoA; (S)-3-Hydroxytetradecanoyl-CoA; 3-Oxotetradecanoyl-CoA; (S)-3-Hydroxydodecanoyl-CoA; 3-Oxododecanoyl-CoA; (S)-Hydroxydecanoyl-CoA; 3-Oxodecanoyl-CoA; (S)-3-Hydroxyoctanoyl-CoA; 3-Oxooctanoyl-CoA; (S)-Hydroxyhexanoyl-CoA; 3-Oxohexanoyl-CoA; Hexanoyl-CoA; trans-Hex-2-enoyl-CoA; trans-Hexadec-2-enoyl-CoA; trans-Tetradec-2-enoyl-CoA; Decanoyl-CoA; trans-Dec-2-enoyl-CoA; trans-Oct-2-enoyl-CoA; trans,cis-Lauro-2,6-dienoyl-CoA; cis,cis-3,6-Dodecadienoyl-CoA; Long-chain acyl-[acyl-carrier protein]

Name of this pathway: Fatty acid degradation - Cucumis sativus (cucumber)
KEGG pathway csv00071
Class: Metabolism > Lipid metabolism

Modules complete in this genome:
- beta-Oxidation, acyl-CoA synthesis (M00086)
- beta-Oxidation (M00087)

Related pathways:
- Citrate cycle (TCA cycle); Fatty acid biosynthesis; Fatty acid elongation; Glycerolipid metabolism; Glyoxylate and dicarboxylate metabolism; Butanoate metabolism
